MELO3C024038 targets
Cucumis melo, PlantRegMap

Method: promoter scan with the factor's binding motif, no further support

Genes with the motif in their promoter (583):
MELO3C004211, MELO3C015691, MELO3C023104, MELO3C025335, MELO3C010948, MELO3C017964, MELO3C002815, MELO3C018179, MELO3C022641, MELO3C013438, MELO3C010200, MELO3C022532, MELO3C026583, MELO3C007251, MELO3C011221, MELO3C012139, MELO3C023852, MELO3C017259, MELO3C013876, MELO3C009313, MELO3C017396, MELO3C004641, MELO3C019068, MELO3C005370, MELO3C002727,
MELO3C004648, MELO3C025873, MELO3C013505, MELO3C002782, MELO3C004772, MELO3C019778, MELO3C004468, MELO3C019954, MELO3C017402, MELO3C026026, MELO3C016620, MELO3C026925, MELO3C017037, MELO3C016797, MELO3C004027, MELO3C019257, MELO3C005975, MELO3C007763, MELO3C016764, MELO3C016886, MELO3C024030, MELO3C004733, MELO3C007092, MELO3C025145, MELO3C001017,
MELO3C022590, MELO3C003125, MELO3C016901, MELO3C000567, MELO3C016921, MELO3C012628, MELO3C005317, MELO3C017628, MELO3C011328, MELO3C002424, MELO3C008457, MELO3C018283, MELO3C022840, MELO3C021376, MELO3C006075, MELO3C002871, MELO3C002441, MELO3C009569, MELO3C021083, MELO3C003630, MELO3C020079, MELO3C008208, MELO3C025231, MELO3C005926, MELO3C017842,
MELO3C025063, MELO3C010113, MELO3C000125, MELO3C027355, MELO3C012398, MELO3C010801, MELO3C001948, MELO3C009299, MELO3C003092, MELO3C015965, MELO3C016698, MELO3C012788, MELO3C016294, MELO3C006205, MELO3C013572, MELO3C002133, MELO3C004461, MELO3C023970, MELO3C010644, MELO3C006870, MELO3C000353, MELO3C022505, MELO3C020633, MELO3C012271, MELO3C012649,
MELO3C017438, MELO3C023770, MELO3C013635, MELO3C007538, MELO3C004440, MELO3C013708, MELO3C013864, MELO3C023935, MELO3C024620, MELO3C002449, MELO3C002654, MELO3C001074, MELO3C001481, MELO3C018415, MELO3C009554, MELO3C003960, MELO3C011036, MELO3C009919, MELO3C016301, MELO3C004264, MELO3C013252, MELO3C016726, MELO3C024487, MELO3C005810, MELO3C016753,
MELO3C014404, MELO3C005105, MELO3C016272, MELO3C006136, MELO3C026303, MELO3C023288, MELO3C012707, MELO3C017023, MELO3C010743, MELO3C026013, MELO3C019354, MELO3C026946, MELO3C016485, MELO3C003003, MELO3C026545, MELO3C012853, MELO3C011885, MELO3C021717, MELO3C001755, MELO3C026031, MELO3C004050, MELO3C013344, MELO3C020424, MELO3C011480, MELO3C014261,
MELO3C013286, MELO3C018554, MELO3C008571, MELO3C015921, MELO3C025565, MELO3C019914, MELO3C001772, MELO3C010921, MELO3C025174, MELO3C019635, MELO3C024401, MELO3C007250, MELO3C020564, MELO3C007860, MELO3C006020, MELO3C000351, MELO3C023542, MELO3C012201, MELO3C013355, MELO3C017759, MELO3C009940, MELO3C009337, MELO3C025907, MELO3C006110, MELO3C020426,
MELO3C011430, MELO3C026630, MELO3C011501, MELO3C018809, MELO3C003153, MELO3C011014, MELO3C008281, MELO3C006102, MELO3C009602, MELO3C022132, MELO3C027204, MELO3C006500, MELO3C017738, MELO3C022223, MELO3C007416, MELO3C026230, MELO3C013690, MELO3C015858, MELO3C022956, MELO3C023700, MELO3C014726, MELO3C026943, MELO3C012555, MELO3C015400, MELO3C014283,
MELO3C019890, MELO3C001371, MELO3C002910, MELO3C000399, MELO3C024526, MELO3C008075, MELO3C016247, MELO3C021846, MELO3C009285, MELO3C018184, MELO3C010911, MELO3C021693, MELO3C006130, MELO3C027294, MELO3C007941, MELO3C008958, MELO3C008665, MELO3C022475, MELO3C015180, MELO3C027226, MELO3C011012, MELO3C008552, MELO3C018556, MELO3C016411, MELO3C013408,
MELO3C025706, MELO3C021596, MELO3C010893, MELO3C005106, MELO3C018350, MELO3C009159, MELO3C010724, MELO3C013327, MELO3C009654, MELO3C002693, MELO3C002320, MELO3C012296, MELO3C019718, MELO3C021923, MELO3C026776, MELO3C009715, MELO3C025827, MELO3C019206, MELO3C007647, MELO3C006999, MELO3C018710, MELO3C005818, MELO3C007217, MELO3C015459, MELO3C003026,
MELO3C025011, MELO3C005392, MELO3C000861, MELO3C026891, MELO3C011653, MELO3C000945, MELO3C006288, MELO3C005832, MELO3C001543, MELO3C021859, MELO3C016176, MELO3C022356, MELO3C017540, MELO3C012909, MELO3C008501, MELO3C012708, MELO3C024022, MELO3C015093, MELO3C019731, MELO3C023145, MELO3C008489, MELO3C018362, MELO3C026140, MELO3C027102, MELO3C000347,
MELO3C010618, MELO3C021424, MELO3C026223, MELO3C006445, MELO3C026745, MELO3C004634, MELO3C021384, MELO3C005792, MELO3C015975, MELO3C012317, MELO3C015421, MELO3C010749, MELO3C003717, MELO3C026032, MELO3C007842, MELO3C013523, MELO3C010657, MELO3C002483, MELO3C016802, MELO3C011140, MELO3C011003, MELO3C009510, MELO3C005223, MELO3C027039, MELO3C003716,
MELO3C001078, MELO3C000866, MELO3C006717, MELO3C021909, MELO3C022000, MELO3C005627, MELO3C006793, MELO3C022057, MELO3C017147, MELO3C022398, MELO3C023522, MELO3C011033, MELO3C004197, MELO3C008779, MELO3C026422, MELO3C011500, MELO3C000824, MELO3C008195, MELO3C020948, MELO3C011539, MELO3C024799, MELO3C025762, MELO3C023289, MELO3C013784, MELO3C011363,
MELO3C018825, MELO3C010560, MELO3C026856, MELO3C000135, MELO3C013724, MELO3C009964, MELO3C005295, MELO3C013436, MELO3C020379, MELO3C010331, MELO3C023008, MELO3C019857, MELO3C009426, MELO3C022476, MELO3C003094, MELO3C007046, MELO3C009847, MELO3C013776, MELO3C011300, MELO3C021094, MELO3C018163, MELO3C027219, MELO3C015649, MELO3C008289, MELO3C012315,
MELO3C003681, MELO3C011329, MELO3C020889, MELO3C024078, MELO3C004558, MELO3C026025, MELO3C004511, MELO3C009530, MELO3C004379, MELO3C001257, MELO3C026616, MELO3C025415, MELO3C011941, MELO3C027228, MELO3C019108, MELO3C000367, MELO3C015344, MELO3C004818, MELO3C018808, MELO3C024321, MELO3C013150, MELO3C007859, MELO3C007581, MELO3C012990, MELO3C018900,
MELO3C019687, MELO3C002635, MELO3C008259, MELO3C003648, MELO3C014656, MELO3C019859, MELO3C005752, MELO3C023345, MELO3C016460, MELO3C017013, MELO3C011844, MELO3C022969, MELO3C002359, MELO3C024202, MELO3C014556, MELO3C020852, MELO3C010947, MELO3C021437, MELO3C010756, MELO3C015395, MELO3C027421, MELO3C019017, MELO3C004263, MELO3C000542, MELO3C006884,
MELO3C010197, MELO3C012325, MELO3C012913, MELO3C012255, MELO3C016861, MELO3C007726, MELO3C015444, MELO3C024664, MELO3C010201, MELO3C001376, MELO3C014847, MELO3C014690, MELO3C006181, MELO3C006544, MELO3C013907, MELO3C023877, MELO3C013729, MELO3C001429, MELO3C024243, MELO3C019977, MELO3C001988, MELO3C019228, MELO3C008505, MELO3C005914, MELO3C025784,
MELO3C009971, MELO3C004629, MELO3C016410, MELO3C019401, MELO3C025761, MELO3C005829, MELO3C007735, MELO3C000749, MELO3C000727, MELO3C021226, MELO3C025533, MELO3C006008, MELO3C001672, MELO3C008111, MELO3C010576, MELO3C018665, MELO3C011341, MELO3C025469, MELO3C007884, MELO3C026274, MELO3C005998, MELO3C017273, MELO3C020683, MELO3C023005, MELO3C021075,
MELO3C001095, MELO3C005296, MELO3C001697, MELO3C000812, MELO3C019649, MELO3C000720, MELO3C023495, MELO3C009494, MELO3C005976, MELO3C007450, MELO3C014491, MELO3C002199, MELO3C007518, MELO3C010965, MELO3C006861, MELO3C022348, MELO3C002154, MELO3C001386, MELO3C002054, MELO3C022347, MELO3C007593, MELO3C007540, MELO3C008769, MELO3C006272, MELO3C013674,
MELO3C010098, MELO3C014806, MELO3C021442, MELO3C016122, MELO3C017280, MELO3C012961, MELO3C027159, MELO3C006261, MELO3C015840, MELO3C016996, MELO3C006395, MELO3C026289, MELO3C008396, MELO3C018792, MELO3C007041, MELO3C008749, MELO3C010382, MELO3C017831, MELO3C006831, MELO3C019063, MELO3C016404, MELO3C025270, MELO3C022068, MELO3C008440, MELO3C011028,
MELO3C002168, MELO3C002792, MELO3C011390, MELO3C022056, MELO3C026964, MELO3C010887, MELO3C017475, MELO3C006282, MELO3C019010, MELO3C023555, MELO3C022790, MELO3C016967, MELO3C001754, MELO3C004164, MELO3C023171, MELO3C025403, MELO3C009473, MELO3C009982, MELO3C008189, MELO3C001168, MELO3C001453, MELO3C003099, MELO3C015401, MELO3C000550, MELO3C024147,
MELO3C022117, MELO3C026062, MELO3C012600, MELO3C001123, MELO3C015962, MELO3C022421, MELO3C015436, MELO3C009238, MELO3C002342, MELO3C025513, MELO3C015830, MELO3C003968, MELO3C009030, MELO3C024748, MELO3C016260, MELO3C002179, MELO3C011980, MELO3C005866, MELO3C024530, MELO3C015235, MELO3C016244, MELO3C012808, MELO3C007887, MELO3C025136, MELO3C007839,
MELO3C014269, MELO3C001125, MELO3C024155, MELO3C013494, MELO3C025233, MELO3C002959, MELO3C017966, MELO3C011031, MELO3C010611, MELO3C008012, MELO3C011134, MELO3C007901, MELO3C006594, MELO3C007462, MELO3C027338, MELO3C024375, MELO3C021954, MELO3C003376, MELO3C026893, MELO3C021401, MELO3C018741, MELO3C026829, MELO3C007195, MELO3C023388, MELO3C000814,
MELO3C004418, MELO3C025655, MELO3C020473, MELO3C008275, MELO3C004447, MELO3C008230, MELO3C020497, MELO3C006635
